Carbohydrate-active enzymes of one genome, by CAZy family (locus or protein name [GenBank protein]).
GlycosylTransferases (GT) in 3 proteins

GT2
  MPN028 (TrsB) [AAB95774.1]
  MPN075 (YwdF) [AAB95728.1]
  UDP-Gal/Glc: β-Gal-1,2-diacylglycerol β-1,6-glycosyltransferase / processive glycosyltransferase (YibD;MPN483) (large specificity) [AAB96007.1]

This is Mycoplasmoides pneumoniae M129.